Organism: Mus musculus (translated from human by orthology)

Regulation collected from pathway and interaction resources:
- Atm (Serine-protein kinase ATM) acts on [this gene product] [SPIKE; PMID 17525332]
- Atr acts on [this gene product] [HPRD, PhosphoSite, SPIKE, iPTMnet, phosphoELM; PMID 18077418]
- Binding partners, no direction known: Atxn1 [HPRD, SPIKE; PMID 16713569]

Target: Sugp2
Identifier: Q8CH09
Protein name: SURP and G-patch domain-containing protein 2